GMP biosynthesis in Paenibacillus beijingensis

Class: Purine metabolism. Proteins placed by automatic annotation (unreviewed entries).

Sub-pathway: GMP from XMP (L-Gln route)
Step 1 of 1: GMP synthase (glutamine-hydrolyzing) (EC 6.3.5.2). Genes: guaA (VN24_06930, A0A0D5NHB3)
  XMP + L-glutamine + ATP + H2O = GMP + L-glutamate + AMP + diphosphate + 2 H(+) [RHEA:11680]
